CMP phosphorylation

Organism: Capsicum annuum
Source: CannuumCyc enzyme list, placed on PMN pathways by enzyme name (computationally predicted pathway/genome database)

Identifier: PWY-7205
Pathway class: Pyrimidine Nucleotide Salvage
Part of: superpathway of pyrimidine ribonucleosides salvage
Linked pathways: CMP -> pyrimidine ribonucleosides salvage I
Evidence in the reference record: experimental

Steps:
1. ATP + CMP <=> ADP + CDP (EC 2.7.4.14, 2.7.4.25; RXN-11832)
   enzyme: CMP kinase, encoded by CA01g27110, CA01g06710, CA03g15940
2. ATP + CDP => ADP + CTP (EC 2.7.4.6; CDPKIN-RXN)
   no enzyme is linked to this step in the database

Genes (3): CA01g27110, CA01g06710, CA03g15940
